Coenzyme metabolism > prenylquinone biosynthesis > 4-hydroxybenzoate biosynthesis
Beta vulgaris, MapMan bin assignment (PLAZA 5.0)

Identifier: 7.8.1
Parent bin: Coenzyme metabolism > prenylquinone biosynthesis
Child terms with annotated genes: Coenzyme metabolism > prenylquinone biosynthesis > 4-hydroxybenzoate biosynthesis > p-coumarate:CoA ligase (4CL) (2)

Coenzyme metabolism > prenylquinone biosynthesis > 4-hydroxybenzoate biosynthesis > p-coumarate:CoA ligase (4CL) (2):
EL10Ac3g05075, EL10Ac8g18275
